Toluene degradation in Drosophila melanogaster
Subsystem of BMID000000141998_fly (Mouse-GEM), a genome-scale metabolic model of Drosophila melanogaster. It holds 6 reactions.
The model file names no subsystems; reactions are grouped by the subsystem or pathway that their identifiers have in BiGG, VMH, KEGG or MetaCyc, so a group may be only a fragment of its pathway.

- fumarate(2-) + toluene <-> 2-benzylsuccinate(2-) in the intracellular. 1 toluene + 1 fumarate(2-) = 1 2-benzylsuccinate(2-) (EC 4.1.99.11), no gene assigned. KEGG R05598. KEGG: R05598
METACYC: RXN-863
MXNREF: MNXR16219
RHEA: 10416, 10417, 10418, 10419
SEED: rxn03877
- H2O + NAD(+) + benzaldehyde <-> 2 H(+) + NADH(2-) + benzoate in the intracellular. 1 H2O + 1 benzaldehyde + 1 NAD(+) = 2 H(+) + 1 NADH(2-) + 1 benzoate (EC 1.17.1.4, 1.2.1.21, 1.2.1.24, 1.2.1.28, 1.2.1.29, 1.2.1.3, 1.2.1.36, 1.2.1.39, 1.2.1.5, 1.2.1.64, 1.5.1.12), no gene assigned. KEGG R01419, R01486. BIGG: BZDH
BRENDA: BR36777, BS189181
KEGG: R01419, R01486
METACYC: BENZALDEHYDE-DEHYDROGENASE-NAD+-RXN
MXNREF: MNXR988
RHEA: 11840, 11841, 11842, 11843
SEED: rxn01032, rxn06006
UPA: UCR01419, UER00988
- H2O + NADP(+) + benzaldehyde <-> 2 H(+) + NADPH + benzoate in the intracellular. 1 H2O + 1 benzaldehyde + 1 NADP(+) = 2 H(+) + 1 benzoate + 1 NADPH (EC 1.2.1.28, 1.2.1.5, 1.2.1.7), no gene assigned. KEGG R01420. BRENDA: BR29424, BS189307
KEGG: R01420
METACYC: BENZALDEHYDE-DEHYDROGENASE-NADP+-RXN
MXNREF: MNXR6971
RHEA: 21660, 21661, 21662, 21663
SEED: rxn01033
UPA: UCR01420, UER00987
- H2O + NAD(+) + 4-hydroxybenzaldehyde <-> 2 H(+) + NADH(2-) + 4-hydroxybenzoate in the intracellular. 1 H2O + 1 4-hydroxybenzaldehyde + 1 NAD(+) = 2 H(+) + 1 NADH(2-) + 1 4-hydroxybenzoate (EC 1.17.1.4, 1.2.1.28, 1.2.1.64, 1.2.1.67), no gene assigned. KEGG R01293. BIGG: VNDH-2
BRENDA: BR29420, BS189293
KEGG: R01293
METACYC: HYDROXYBENZALDEHYDE-OXIDATION-NAD-RXN
MXNREF: MNXR5337
RHEA: 20305, 20306, 20307, 20308
SEED: rxn00957
- H2O + NADP(+) + 4-hydroxybenzaldehyde <-> 2 H(+) + NADPH + 4-hydroxybenzoate in the intracellular. 1 H2O + 1 NADP(+) + 1 4-hydroxybenzaldehyde = 2 H(+) + 1 4-hydroxybenzoate + 1 NADPH (EC 1.2.1.-, 1.2.1.64, 1.2.1.7), no gene assigned. KEGG R01294. BRENDA: BS189294
KEGG: R01294
METACYC: HYDROXYBENZALDEHYDE-OXIDATION-NADP-RXN, RXN-13394
MXNREF: MNXR10055
SEED: rxn00958
- H2O + (E)-2-benzylidenesuccinyl-CoA(5-) <-> 2-carboxymethyl-3-hydroxyphenylpropionyl-CoA in the intracellular. 1 H2O + 1 (E)-2-benzylidenesuccinyl-CoA(5-) = 1 2-carboxymethyl-3-hydroxyphenylpropionyl-CoA (EC 4.2.1.-), no gene assigned. KEGG R05599. KEGG: R05599
METACYC: RXN-902
MXNREF: MNXR16220
SEED: rxn03878